FAD biosynthesis in Nocardioides iriomotensis

Class: Cofactor biosynthesis. Proteins placed by automatic annotation (unreviewed entries).

Sub-pathway: FAD from FMN
Step 1 of 1: FAD synthase (EC 2.7.7.2). Genes: ETU37_20975 (A0A4Q5IUS3)
  FMN + ATP + H(+) = FAD + diphosphate [RHEA:17237]
Step 1 of 1: FAD synthase (EC 2.7.7.2); riboflavin kinase (EC 2.7.1.26). Genes: ETU37_10420 (A0A4Q5J1H0)
  FMN + ATP + H(+) = FAD + diphosphate [RHEA:17237]
  riboflavin + ATP = FMN + ADP + H(+) [RHEA:14357]
